Organism: Streptomyces kaniharaensis. Proteins placed by automatic annotation (unreviewed entries).

Member: enoyl-[acyl-carrier-protein] reductase (NADH) (EC 1.3.1.9). Genes: fabI (F7Q99_20780, A0A6N7KSQ8)
  a 2,3-saturated acyl-[ACP] + NAD(+) = a (2E)-enoyl-[ACP] + NADH + H(+) [RHEA:10240]

Pathway: mycolic acid biosynthesis (lipid metabolism) in Streptomyces kaniharaensis.
